retinoic acid metabolic pathway
Canis lupus familiaris, Rat Genome Database Pathway Ontology annotations

The reactions involved in deriving retinoic acid (RA) from retinal and its further processing to more polar derivatives. Retinoic acid engages several retinoic acid receptors; its actions are important for neurological and immune system functions and for energy balance. Deregulation of proper RA activity has been associated with obesity and cancer.

Identifier: PW:0001004
Synonyms: RA metabolic pathway
Parent terms: is a retinoid metabolic pathway
Evidence codes: ISO sequence orthology

Genes annotated directly (18):
- ALDH1A1 (aldehyde dehydrogenase 1 family member A1): ISO PMID:21138835; ISO PMID:21621639
- CRABP2 (cellular retinoic acid binding protein 2): ISO PMID:21621639
- CRABP1 (cellular retinoic acid binding protein 1): ISO PMID:21621639
- TTR (transthyretin): ISO PMID:21782034
- ALDH1A3 (aldehyde dehydrogenase 1 family member A3): ISO PMID:21138835; ISO PMID:21621639
- RDH10 (retinol dehydrogenase 10): ISO PMID:21138835; ISO PMID:21621639
- RBP1 (retinol binding protein 1): ISO PMID:21621639
- CES1 (carboxylesterase 1): ISO PMID:21621639
- DHRS9 (dehydrogenase/reductase 9): ISO PMID:21138835; ISO PMID:21621639
- CYP26A1 (cytochrome P450 family 26 subfamily A member 1): ISO PMID:21621639
- FABP5 (fatty acid binding protein 5): ISO PMID:21621639
- LRAT (lecithin retinol acyltransferase): ISO PMID:21621639
- CYP26C1 (cytochrome P450, family 26, subfamily C, polypeptide 1): ISO PMID:21621639
- CYP26B1 (cytochrome P450 family 26 subfamily B member 1): ISO PMID:21138835; ISO PMID:21621639
- RDH16 (retinol dehydrogenase 16): ISO PMID:21138835; ISO PMID:21621639
- STRA6 (signaling receptor and transporter of retinol STRA6): ISO PMID:21621639
- RBP4 (retinol binding protein 4): ISO PMID:21621639
- ALDH1A2 (aldehyde dehydrogenase 1 family member A2): ISO PMID:21138835; ISO PMID:21621639
